Protein glycosylation in Plasmodium knowlesi strain H

Class: Protein modification. Proteins placed by automatic annotation (unreviewed entries).

Member: UDP-N-acetylglucosamine--dolichyl-phosphate N-acetylglucosaminephosphotransferase (EC 2.7.8.15). Genes: PKNH_0819600 (A0A384LMI6)
  a di-trans,poly-cis-dolichyl phosphate + UDP-N-acetyl-alpha-D-glucosamine = an N-acetyl-alpha-D-glucosaminyl-diphospho-di-trans,poly-cis-dolichol + UMP [RHEA:13289]
Member: dolichyl-phosphate beta-D-mannosyltransferase (EC 2.4.1.83). Genes: PKNH_0939400 (A0A384KPJ4)
  a di-trans,poly-cis-dolichyl phosphate + GDP-alpha-D-mannose = a di-trans,poly-cis-dolichyl beta-D-mannosyl phosphate + GDP [RHEA:21184]
Member: dolichyl-diphosphooligosaccharide--protein glycotransferase (EC 2.4.99.18). Genes: PKNH_0914300 (A0A384K8M1)
  a di-trans,poly-cis-dolichyl diphosphooligosaccharide + L-asparaginyl-[protein] = N(4)-(oligosaccharide-(1->4)-N-acetyl-beta-D-glucosaminyl-(1->4)-N-acetyl-beta-D-glucosaminyl)-L-asparaginyl-[protein] + a di-trans,poly-cis-dolichyl diphosphate + H(+) [RHEA:22980]
Other members. Genes: PKNH_0830800 (A0A384KCY0), PKNH_1225900 (A0A384KV59), PKNH_0211400 (A0A384L3F1), PKNH_0717600 (A0A384L3M5), PKNH_1001950 (A0A679KV83)
